MapMan bin: RNA biosynthesis > transcriptional regulation > transcription factor (FRS/FRF)
Species: Glycine max
Database: MapMan bin assignment (PLAZA 5.0)
Identifier: 15.5.44
Parent bin: RNA biosynthesis > transcriptional regulation

Genes assigned to this bin (59):
Glyma.15G184200 Glyma.13G000666 LOC102667848 Glyma.04G193200 LOC100817034 Glyma.15G125500 Glyma.10G121700 LOC100817107 LOC100788220 LOC100796448 LOC100789242 LOC100786206 LOC100781438 Glyma.18G154100 Glyma.12G051300 LOC100786516 LOC100777092 LOC102660547 Glyma.01G202900 LOC100793266 LOC100807296 LOC100810717 LOC100796267 Glyma.07G224702 LOC100815102
LOC100814153 LOC100778434 LOC100802811 LOC100806900 LOC100805273 LOC100814986 LOC100792626 LOC100802375 LOC100813124 Glyma.20G084051 LOC102662272 Glyma.06G158250 LOC100813525 LOC100793442 LOC100787741 LOC100810223 LOC100816656 LOC102664474 Glyma.16G118250 LOC100775359 LOC100814281 LOC100780613 LOC100810283 LOC100805377 LOC100811666
Glyma.01G202800 LOC102659753 LOC100780519 LOC102663358 Glyma.19G055300 LOC100782414 LOC100809803 Glyma.06G247000 Glyma.13G024651
